Organism: Bacillus oleivorans. Proteins placed by automatic annotation (unreviewed entries).

Sub-pathway: isopentenyl diphosphate from 1-deoxy-D-xylulose 5-phosphate
Step 1 of 6: 1-deoxy-D-xylulose-5-phosphate reductoisomerase (EC 1.1.1.267). Genes: dxr (SAMN05877753_107199, A0A285D250)
  2-C-methyl-D-erythritol 4-phosphate + NADP(+) = 1-deoxy-D-xylulose 5-phosphate + NADPH + H(+) [RHEA:13717]
Step 2 of 6: 2-C-methyl-D-erythritol 4-phosphate cytidylyltransferase (EC 2.7.7.60). Genes: ispD (SAMN05877753_11481, A0A285D783)
  2-C-methyl-D-erythritol 4-phosphate + CTP + H(+) = 4-CDP-2-C-methyl-D-erythritol + diphosphate [RHEA:13429]
Step 3 of 6: 4-(cytidine 5'-diphospho)-2-C-methyl-D-erythritol kinase (EC 2.7.1.148). Genes: ispE (SAMN05877753_11536, A0A285D7B6)
  4-CDP-2-C-methyl-D-erythritol + ATP = 4-CDP-2-C-methyl-D-erythritol 2-phosphate + ADP + H(+) [RHEA:18437]
Step 4 of 6: 2-C-methyl-D-erythritol 2,4-cyclodiphosphate synthase (EC 4.6.1.12). Genes: ispF (SAMN05877753_11480, A0A285D8R8)
  4-CDP-2-C-methyl-D-erythritol 2-phosphate = 2-C-methyl-D-erythritol 2,4-cyclic diphosphate + CMP [RHEA:23864]
Step 5 of 6: (E)-4-hydroxy-3-methylbut-2-enyl-diphosphate synthase (flavodoxin) (EC 1.17.7.3). Genes: ispG (SAMN05877753_102108, A0A285CJZ7)
  (2E)-4-hydroxy-3-methylbut-2-enyl diphosphate + oxidized [flavodoxin] + H2O + 2 H(+) = 2-C-methyl-D-erythritol 2,4-cyclic diphosphate + reduced [flavodoxin] [RHEA:43604]
Step 6 of 6: 4-hydroxy-3-methylbut-2-enyl diphosphate reductase (EC 1.17.7.4). Genes: ispH (SAMN05877753_10297, A0A285CLL4)
  isopentenyl diphosphate + 2 oxidized [2Fe-2S]-[ferredoxin] + H2O = (2E)-4-hydroxy-3-methylbut-2-enyl diphosphate + 2 reduced [2Fe-2S]-[ferredoxin] + 2 H(+) [RHEA:24488]
  dimethylallyl diphosphate + 2 oxidized [2Fe-2S]-[ferredoxin] + H2O = (2E)-4-hydroxy-3-methylbut-2-enyl diphosphate + 2 reduced [2Fe-2S]-[ferredoxin] + 2 H(+) [RHEA:24825]

Pathway: isopentenyl diphosphate biosynthesis via DXP pathway (isoprenoid biosynthesis) in Bacillus oleivorans.
